Pathway: Arginine and proline metabolism - Vibrio tapetis subsp. tapetis
KEGG pathway vta00330
Organism: Vibrio tapetis subsp. tapetis (Prokaryotes > Bacteria > other Gammaproteobacteria > Vibrio)
Projected from a reference pathway through KEGG orthologs, so not all of it need apply to this organism.
Class: Metabolism > Amino acid metabolism

## Proline biosynthesis, glutamate => proline (module M00015, complete in this genome)
1) L-Glutamate => L-Glutamyl 5-phosphate. ATP + L-Glutamate <=> ADP + L-Glutamyl 5-phosphate (R00239, EC 2.7.2.11). Catalysed by glutamate 5-kinase: proB (A2389).
2) L-Glutamyl 5-phosphate => L-Glutamate 5-semialdehyde. L-Glutamate 5-semialdehyde + Orthophosphate + NADP+ <=> L-Glutamyl 5-phosphate + NADPH + H+ (R03313, EC 1.2.1.41). Catalysed by glutamate-5-semialdehyde dehydrogenase: proA (A2388).
3) L-Glutamate 5-semialdehyde <=> (S)-1-Pyrroline-5-carboxylate. L-Glutamate 5-semialdehyde <=> (S)-1-Pyrroline-5-carboxylate + H2O (R03314). Non-enzymatic.
4) (S)-1-Pyrroline-5-carboxylate <=> L-Proline. L-Proline + NADP+ <=> (S)-1-Pyrroline-5-carboxylate + NADPH + H+ (R01251, EC 1.5.1.2). Catalysed by pyrroline-5-carboxylate reductase: proC (A0034).

## Proline degradation, proline => glutamate (module M00970, complete in this genome)
1) L-Proline => (S)-1-Pyrroline-5-carboxylate. L-Proline + Quinone <=> (S)-1-Pyrroline-5-carboxylate + Hydroquinone (R01253, EC 1.5.5.2). Catalysed by RHH-type transcriptional regulator, proline utilization regulon repressor / proline dehydrogenase / delta 1-pyrroline-5-carboxylate dehydrogenase: putA (B0587).
2) (S)-1-Pyrroline-5-carboxylate <=> L-Glutamate 5-semialdehyde. L-Glutamate 5-semialdehyde <=> (S)-1-Pyrroline-5-carboxylate + H2O (R03314). Non-enzymatic.
3) L-Glutamate 5-semialdehyde => L-Glutamate. L-Glutamate 5-semialdehyde + NADP+ + H2O <=> L-Glutamate + NADPH + H+ (R13148, EC 1.2.1.88). Catalysed by RHH-type transcriptional regulator, proline utilization regulon repressor / proline dehydrogenase / delta 1-pyrroline-5-carboxylate dehydrogenase: putA.

## Arginine succinyltransferase pathway, arginine => glutamate (module M00879, partly present)
1) L-Arginine => N2-Succinyl-L-arginine. Succinyl-CoA + L-Arginine <=> CoA + N2-Succinyl-L-arginine (R00832, EC 2.3.1.109). Catalysed by arginine N-succinyltransferase: astA (A2951).
2) N2-Succinyl-L-arginine => N2-Succinyl-L-ornithine. Reaction R04189. No gene is listed for this step.
3) N2-Succinyl-L-ornithine => N-Succinyl-L-glutamate 5-semialdehyde. Reaction R04217. No gene is listed for this step.
4) N-Succinyl-L-glutamate 5-semialdehyde => N-Succinyl-L-glutamate. N-Succinyl-L-glutamate 5-semialdehyde + NAD+ + H2O <=> N-Succinyl-L-glutamate + NADH + H+ (R05049, EC 1.2.1.71). Catalysed by succinylglutamic semialdehyde dehydrogenase: astD (A2950).
5) N-Succinyl-L-glutamate => L-Glutamate. N-Succinyl-L-glutamate + H2O <=> L-Glutamate + Succinate (R00411, EC 3.5.1.96). Catalysed by succinylglutamate desuccinylase: astE (A0504).

## Further reactions
- S-Adenosylmethioninamine + Putrescine => Spermidine. S-Adenosylmethioninamine + Putrescine <=> 5'-Methylthioadenosine + Spermidine (R01920, EC 2.5.1.16). Catalysed by spermidine synthase: speE (A1870).
- N-Acetylputrescine => N4-Acetylaminobutanal. N-Acetylputrescine + H2O + Oxygen <=> N4-Acetylaminobutanal + Ammonia + Hydrogen peroxide (R04025, EC 1.4.3.4). Catalysed by monoamine oxidase: B0464.
- (S)-1-Pyrroline-5-carboxylate <=> L-Proline. L-Proline + NAD+ <=> (S)-1-Pyrroline-5-carboxylate + NADH + H+ (R01248, EC 1.5.1.2). Catalysed by pyrroline-5-carboxylate reductase: proC.
- Putrescine => N-Acetylputrescine. Acetyl-CoA + Putrescine <=> CoA + N-Acetylputrescine (R01154, EC 2.3.1.57). Catalysed by diamine N-acetyltransferase: B0847.
- L-Aspartate 4-semialdehyde + Putrescine => Carboxyspermidine. Putrescine + L-Aspartate 4-semialdehyde + NADPH + H+ <=> Carboxyspermidine + H2O + NADP+ (R09079, EC 1.5.1.43). Catalysed by carboxynorspermidine synthase: A0392.
- Carboxyspermidine => Spermidine. Carboxyspermidine <=> Spermidine + CO2 (R09081, EC 4.1.1.96). Catalysed by carboxynorspermidine decarboxylase: nspC (A0393).
- Creatinine => N-Methylhydantoin. Creatinine + H2O <=> N-Methylhydantoin + Ammonia (R02922, EC 3.5.4.21). Catalysed by cytosine/creatinine deaminase: codA (B0733).
- L-Glutamate 5-semialdehyde => L-Glutamate. L-Glutamate 5-semialdehyde + NAD+ + H2O <=> L-Glutamate + NADH + H+ (R00245, EC 1.2.1.88). Catalysed by RHH-type transcriptional regulator, proline utilization regulon repressor / proline dehydrogenase / delta 1-pyrroline-5-carboxylate dehydrogenase: putA.
- (S)-1-Pyrroline-5-carboxylate => L-Glutamate. (S)-1-Pyrroline-5-carboxylate + NAD+ + 2 H2O <=> L-Glutamate + NADH + H+ (R00707, EC 1.2.1.88). Catalysed by RHH-type transcriptional regulator, proline utilization regulon repressor / proline dehydrogenase / delta 1-pyrroline-5-carboxylate dehydrogenase: putA.
- L-1-Pyrroline-3-hydroxy-5-carboxylate => Hydroxyproline. Hydroxyproline + NAD+ <=> L-1-Pyrroline-3-hydroxy-5-carboxylate + NADH + H+ (R03291, EC 1.5.1.2). Catalysed by pyrroline-5-carboxylate reductase: proC.
- L-1-Pyrroline-3-hydroxy-5-carboxylate => Hydroxyproline. Hydroxyproline + NADP+ <=> L-1-Pyrroline-3-hydroxy-5-carboxylate + NADPH + H+ (R03293, EC 1.5.1.2). Catalysed by pyrroline-5-carboxylate reductase: proC.
- L-4-Hydroxyglutamate semialdehyde => L-erythro-4-Hydroxyglutamate. L-erythro-4-Hydroxyglutamate + NADH + H+ <=> L-4-Hydroxyglutamate semialdehyde + NAD+ + H2O (R05051, EC 1.2.1.88). Catalysed by RHH-type transcriptional regulator, proline utilization regulon repressor / proline dehydrogenase / delta 1-pyrroline-5-carboxylate dehydrogenase: putA.
- L-erythro-4-Hydroxyglutamate => (4R)-4-Hydroxy-2-oxoglutarate. L-erythro-4-Hydroxyglutamate + 2-Oxoglutarate <=> (4R)-4-Hydroxy-2-oxoglutarate + L-Glutamate (R05052, EC 2.6.1.1). Catalysed by aspartate aminotransferase: tyrB (B1736).
- L-1-Pyrroline-3-hydroxy-5-carboxylate => L-erythro-4-Hydroxyglutamate. L-1-Pyrroline-3-hydroxy-5-carboxylate + NAD+ + 2 H2O <=> L-erythro-4-Hydroxyglutamate + NADH + H+ (R04444, EC 1.2.1.88). Catalysed by RHH-type transcriptional regulator, proline utilization regulon repressor / proline dehydrogenase / delta 1-pyrroline-5-carboxylate dehydrogenase: putA.
- L-1-Pyrroline-3-hydroxy-5-carboxylate => L-erythro-4-Hydroxyglutamate. L-1-Pyrroline-3-hydroxy-5-carboxylate + NADP+ + 2 H2O <=> L-erythro-4-Hydroxyglutamate + NADPH + H+ (R04445, EC 1.2.1.88). Catalysed by RHH-type transcriptional regulator, proline utilization regulon repressor / proline dehydrogenase / delta 1-pyrroline-5-carboxylate dehydrogenase: putA.
- 1,3-Diaminopropane + L-Aspartate 4-semialdehyde => Carboxynorspermidine. 1,3-Diaminopropane + L-Aspartate 4-semialdehyde + NADPH + H+ <=> Carboxynorspermidine + H2O + NADP+ (R09080, EC 1.5.1.43). Catalysed by carboxynorspermidine synthase: A0392.
- Carboxynorspermidine => Norspermidine. Carboxynorspermidine <=> Norspermidine + CO2 (R09082, EC 4.1.1.96). Catalysed by carboxynorspermidine decarboxylase: nspC.

## Modules complete in this genome
- Proline biosynthesis, glutamate => proline (M00015)
- Proline degradation, proline => glutamate (M00970)
